A KEGG organism pathway
Organism: Enterobacter cloacae ECNIH5 (Prokaryotes > Bacteria > Enterobacteria > Enterobacter)
Derived from the reference map by orthology, which does not show that the pathway is active here.

Reactions:
  5-Oxoproline => L-Glutamate. ATP + 5-Oxoproline + 2 H2O <=> ADP + Orthophosphate + L-Glutamate (R00251, EC 3.5.2.9). Catalysed by 5-oxoprolinase (ATP-hydrolysing) subunit A: ECNIH5_06345; 5-oxoprolinase (ATP-hydrolysing) subunit B: ECNIH5_06335; 5-oxoprolinase (ATP-hydrolysing) subunit C: ECNIH5_06340.
  Glutathione => Cys-Gly + L-Glutamate. Glutathione + H2O <=> Cys-Gly + L-Glutamate (R00494, EC 3.4.19.13). Catalysed by gamma-glutamyltranspeptidase / glutathione hydrolase: ECNIH5_04335, ggt (ECNIH5_20515).
  Glutathione + L-Amino acid => (5-L-Glutamyl)-L-amino acid + Cys-Gly. Glutathione + L-Amino acid <=> Cys-Gly + (5-L-Glutamyl)-L-amino acid (R01262, EC 2.3.2.2). Catalysed by gamma-glutamyltranspeptidase / glutathione hydrolase: ECNIH5_04335, ggt.
  R-S-Glutathione => R-S-Cysteinylglycine + L-Glutamate. R-S-Glutathione + H2O <=> R-S-Cysteinylglycine + L-Glutamate (R03916, EC 2.3.2.2). Catalysed by gamma-glutamyltranspeptidase / glutathione hydrolase: ECNIH5_04335, ggt.
  Glutathione <=> Cys-Gly + 5-Oxoproline (R11861, EC 4.3.2.7). Catalysed by glutathione-specific gamma-glutamylcyclotransferase: ECNIH5_12065.

This pathway is Glutathione metabolism - Enterobacter cloacae ECNIH5.
KEGG pathway ecli00480
Class: Metabolism > Metabolism of other amino acids

Modules complete in this genome:
  Glutathione biosynthesis, glutamate => glutathione (M00118)
